Urea cycle in Anopheles gambiae

Class: Nitrogen metabolism. Proteins placed by automatic annotation (unreviewed entries).

Sub-pathway: L-ornithine and urea from L-arginine
Step 1 of 1: arginase (EC 3.5.3.1). Genes: AGAP008783 (A0A1S4H002)
  L-arginine + H2O = urea + L-ornithine [RHEA:20569]
